Carbon fixation pathways in prokaryotes - Cupriavidus campinensis
KEGG pathway ccam00720
Organism: Cupriavidus campinensis (Prokaryotes > Bacteria > Betaproteobacteria > Cupriavidus)
Genes are placed on KEGG's reference pathway by orthology. The organism may not use every step.
Class: Metabolism > Energy metabolism

Carbon fixation is an important pathway for autotrophs living in various environments. Plants and cyanobacteria fix CO2 as organic compounds using solar energy mainly by the reductive pentose phosphate cycle (also called Calvin cycle, Calvin-Benson cycle, or Calvin-Benson-Bassham cycle). There are, at least, five additional carbon fixation pathways known to exist in autotrophic bacteria and archaea, which differ in reducing compounds, energy source, and oxygen sensitivity of enzymes. (i) The reductive citric acid cycle (Arnon-Buchanan cycle) is found in microaerophiles and anaerobes, such as green sulfur bacteria. In one complete turn of this cycle, four molecules of CO2 are fixed by the enzymes that are sensitive to oxygen, resulting in the production of one molecule of oxaloacetate, which is itself an intermediate of the cycle. (ii) The reductive acetyl-CoA pathway (Wood-Ljungdahl pathway) is found in strictly anaerobic bacteria and archaea (Proteobacteria, Planctomycetes, Spirochaetes, and Euryarchaeota), some of which are methane-forming. A bifunctional enzyme, carbon monoxide dehydrogenase/acetyl-CoA synthase, catalyzes the reactions from CO2 to CO and from CO2 to a methyl group, and then to generate acetyl-CoA. (iii) The 3-hydroxypropionate bicycle is found in some green non-sulphur bacteria of the family Chloroflexaceae. In one complete turn of this bicycle, three molecules of bicarbonate are converted into one molecule of pyruvate. In addition, this bicycle provides the secondary benefit of useful intermediates for biosynthesis: acetyl-CoA, glyoxylate, and succinyl-CoA. (iv) The hydroxypropionate-hydroxybutyrate cycle is found in aerobic Crenarchaeota, Acidianus, Metallosphaera, and Sulfolobales. Some of the intermediates and the carboxylation reactions are the same as in the 3-hydroxypropionate bicycle. One complete turn of this cycle generates two molecules of acetyl-CoA, one of which is reutilized in the the cycle and the other is removed for cell material biosynthesis. (v) The dicarboxylate-hydroxybutyrate cycle was named after its intermediates: succinate (a kind of dicarboxylate) and hydroxybutyrate. This cycle has been found only in Ignicoccus hospitals, a strictly anaerobic hyperthermophilic archaea. Recent genome study suggests that this cycle may exist in Desulfurococcales (to which Ignicoccus belongs) and Thermoproteales (a taxon close to the origin of archaea). The first half of the cycle, from acetyl-CoA to succinate-CoA, corresponds to the reductive citric acid cycle and the latter half of the cycle, from succinate-CoA to two molecules of acetyl-CoA, corresponds to the hydroxypropionate-hydroxybutyrate cycle.

Phosphate acetyltransferase-acetate kinase pathway, acetyl-CoA => acetate (module M00579, complete in this genome):
(1) Acetyl-CoA <=> Acetyl phosphate. Acetyl-CoA + Orthophosphate <=> CoA + Acetyl phosphate (R00230, EC 2.3.1.8). Catalysed by phosphate acetyltransferase: M5D45_03050, pta (M5D45_24770).
(2) Acetyl phosphate <=> Acetate. ATP + Acetate <=> ADP + Acetyl phosphate (R00315, EC 2.7.2.1). Catalysed by acetate kinase: M5D45_03045.

Reductive citrate cycle (Arnon-Buchanan cycle) (module M00173, partly present):
(1) Acetyl-CoA => Pyruvate. Reaction R01196 or R10866. No gene is listed for this step.
(2) Pyruvate => Phosphoenolpyruvate. ATP + Pyruvate + H2O <=> AMP + Phosphoenolpyruvate + Orthophosphate (R00199, EC 2.7.9.2). Catalysed by pyruvate, water dikinase: ppsA (M5D45_08515).
(3) Phosphoenolpyruvate => Oxaloacetate. Orthophosphate + Oxaloacetate <=> H2O + Phosphoenolpyruvate + CO2 (R00345, EC 4.1.1.31). Catalysed by phosphoenolpyruvate carboxylase: ppc (M5D45_12995).
(4) Oxaloacetate => (S)-Malate. (S)-Malate + NAD+ <=> Oxaloacetate + NADH + H+ (R00342, EC 1.1.1.37). Catalysed by malate dehydrogenase: M5D45_11640.
(5) (S)-Malate <=> Fumarate. (S)-Malate <=> Fumarate + H2O (R01082, EC 4.2.1.2). Catalysed by fumarate hydratase, class I: M5D45_11130; fumarate hydratase, class II: M5D45_19305, fumC (M5D45_28885).
(6) Fumarate <=> Succinate. Quinone + Succinate <=> Hydroquinone + Fumarate (R02164, EC 1.3.5.1). Catalysed by succinate dehydrogenase flavoprotein subunit: sdhA (M5D45_11620); succinate dehydrogenase iron-sulfur subunit: M5D45_11615; succinate dehydrogenase cytochrome b subunit: sdhC (M5D45_11630); succinate dehydrogenase membrane anchor subunit: sdhD (M5D45_11625).
(7) Succinate => Succinyl-CoA. ATP + Succinate + CoA <=> ADP + Orthophosphate + Succinyl-CoA (R00405, EC 6.2.1.5). Catalysed by succinyl-CoA synthetase alpha subunit: sucD (M5D45_02610), sucD (M5D45_22225); succinyl-CoA synthetase beta subunit: sucC (M5D45_02605), sucC (M5D45_22230).
(8) Succinyl-CoA => 2-Oxoglutarate. Reaction R01197. No gene is listed for this step.
(9) 2-Oxoglutarate => Isocitrate. Isocitrate + NADP+ <=> 2-Oxoglutarate + CO2 + NADPH + H+ (R00267, EC 1.1.1.42). Catalysed by isocitrate dehydrogenase: icd (M5D45_13835), M5D45_18905.
(10) Isocitrate => cis-Aconitate. Isocitrate <=> cis-Aconitate + H2O (R01900, EC 4.2.1.3). Catalysed by aconitate hydratase 2 / 2-methylisocitrate dehydratase: acnB (M5D45_19275); aconitate hydratase A / 2-methylisocitrate dehydratase: acnA (M5D45_11655).
(11) cis-Aconitate => Citrate. Citrate <=> cis-Aconitate + H2O (R01325, EC 4.2.1.3). Catalysed by aconitate hydratase 2 / 2-methylisocitrate dehydratase: acnB; aconitate hydratase A / 2-methylisocitrate dehydratase: acnA.
(12) Citrate => (3S)-Citryl-CoA. Reaction R01322. No gene is listed for this step.
(13) (3S)-Citryl-CoA => Oxaloacetate + Acetyl-CoA. Reaction R00354. No gene is listed for this step.

Further reactions:
Acetyl-CoA => Malonyl-CoA. ATP + Acetyl-CoA + HCO3- <=> ADP + Orthophosphate + Malonyl-CoA (R00742, EC 6.4.1.2). Catalysed by acetyl-CoA carboxylase, biotin carboxylase subunit: M5D45_07745, accC (M5D45_14415); acetyl-CoA carboxylase carboxyl transferase subunit alpha: M5D45_05410; acetyl-CoA carboxylase carboxyl transferase subunit beta: accD (M5D45_11500); acetyl-CoA carboxylase biotin carboxyl carrier protein: accB (M5D45_14410).
3-Methylfumaryl-CoA => (3S)-Citramalyl-CoA. 3-Methylfumaryl-CoA + H2O <=> (3S)-Citramalyl-CoA (R09282, EC 4.2.1.153). Catalysed by 3-methylfumaryl-CoA hydratase: M5D45_27155.
Acetoacetyl-CoA => Acetyl-CoA. 2 Acetyl-CoA <=> CoA + Acetoacetyl-CoA (R00238, EC 2.3.1.9). Catalysed by acetyl-CoA C-acetyltransferase: M5D45_00635, M5D45_06260, M5D45_06280, M5D45_21835.
Acetate => Acetyl-CoA. ATP + Acetate + CoA <=> AMP + Diphosphate + Acetyl-CoA (R00235, EC 6.2.1.1). Catalysed by acetyl-CoA synthetase: M5D45_05270, acs (M5D45_11120).

Modules complete in this genome:
Phosphate acetyltransferase-acetate kinase pathway, acetyl-CoA => acetate (M00579)
